LPS lipid A biosynthesis in Rossellomorea aquimaris

Class: Bacterial outer membrane biogenesis. Proteins placed by automatic annotation (unreviewed entries).

Member: UDP-N-acetylglucosamine diphosphorylase (EC 2.7.7.23); glucosamine-1-phosphate N-acetyltransferase (EC 2.3.1.157). Genes: glmU (BHE18_21040, A0A1J6W0I2)
  N-acetyl-alpha-D-glucosamine 1-phosphate + UTP + H(+) = UDP-N-acetyl-alpha-D-glucosamine + diphosphate [RHEA:13509]
  alpha-D-glucosamine 1-phosphate + acetyl-CoA = N-acetyl-alpha-D-glucosamine 1-phosphate + CoA + H(+) [RHEA:13725]
